A KEGG organism pathway
Organism: Shewanella putrefaciens CN-32 (Prokaryotes > Bacteria > other Gammaproteobacteria > Shewanella)
Derived from the reference map by orthology, which does not show that the pathway is active here.

[Reaction sequence 1]
1) D-Erythrose 4-phosphate <=> 4-Phospho-D-erythronate. D-Erythrose 4-phosphate + NAD+ + H2O <=> 4-Phospho-D-erythronate + NADH + H+ (R01825, EC 1.2.1.72). Catalysed by D-erythrose 4-phosphate dehydrogenase: Sputcn32_0873.
2) 4-Phospho-D-erythronate <=> 2-Oxo-3-hydroxy-4-phosphobutanoate. 4-Phospho-D-erythronate + NAD+ <=> 2-Oxo-3-hydroxy-4-phosphobutanoate + NADH + H+ (R04210, EC 1.1.1.290). Catalysed by erythronate-4-phosphate dehydrogenase: Sputcn32_2444.
3) 2-Oxo-3-hydroxy-4-phosphobutanoate <=> O-Phospho-4-hydroxy-L-threonine. O-Phospho-4-hydroxy-L-threonine + 2-Oxoglutarate <=> 2-Oxo-3-hydroxy-4-phosphobutanoate + L-Glutamate (R05085, EC 2.6.1.52). Catalysed by phosphoserine aminotransferase: Sputcn32_2069.
4) O-Phospho-4-hydroxy-L-threonine => 2-Amino-3-oxo-4-phosphonooxybutyrate. O-Phospho-4-hydroxy-L-threonine + NAD+ <=> 2-Amino-3-oxo-4-phosphonooxybutyrate + NADH + H+ (R05681, EC 1.1.1.262). Catalysed by 4-hydroxythreonine-4-phosphate dehydrogenase: Sputcn32_0990.
5) 2-Amino-3-oxo-4-phosphonooxybutyrate => 3-Amino-2-oxopropyl phosphate. 2-Amino-3-oxo-4-phosphonooxybutyrate <=> 3-Amino-2-oxopropyl phosphate + CO2 (R07406, EC 1.1.1.262). Catalysed by 4-hydroxythreonine-4-phosphate dehydrogenase: Sputcn32_0990.
6) 3-Amino-2-oxopropyl phosphate => Pyridoxine phosphate. 3-Amino-2-oxopropyl phosphate + 1-Deoxy-D-xylulose 5-phosphate <=> Pyridoxine phosphate + Orthophosphate + 2 H2O (R05838, EC 2.6.99.2). Catalysed by pyridoxine 5-phosphate synthase: Sputcn32_1162.
7) Pyridoxine phosphate => Pyridoxal phosphate. Pyridoxine phosphate + Oxygen <=> Hydrogen peroxide + Pyridoxal phosphate (R00278, EC 1.4.3.5). Catalysed by pyridoxamine 5'-phosphate oxidase: Sputcn32_1649.

[Further reactions]
  O-Phospho-4-hydroxy-L-threonine => 4-Hydroxy-L-threonine. O-Phospho-4-hydroxy-L-threonine + H2O <=> 4-Hydroxy-L-threonine + Orthophosphate (R05086, EC 4.2.3.1). Catalysed by threonine synthase: Sputcn32_2733.
  Pyridoxine <=> Pyridoxal. Pyridoxine + Oxygen <=> Pyridoxal + Hydrogen peroxide (R01711, EC 1.4.3.5). Catalysed by pyridoxamine 5'-phosphate oxidase: Sputcn32_1649.
  Pyridoxamine phosphate => Pyridoxal phosphate. Pyridoxamine phosphate + H2O + Oxygen <=> Pyridoxal phosphate + Ammonia + Hydrogen peroxide (R00277, EC 1.4.3.5). Catalysed by pyridoxamine 5'-phosphate oxidase: Sputcn32_1649.
  Pyridoxamine <=> Pyridoxal. Pyridoxamine + H2O + Oxygen <=> Pyridoxal + Ammonia + Hydrogen peroxide (R01710, EC 1.4.3.5). Catalysed by pyridoxamine 5'-phosphate oxidase: Sputcn32_1649.

The pathway described above: Vitamin B6 metabolism - Shewanella putrefaciens CN-32
KEGG pathway spc00750
Class: Metabolism > Metabolism of cofactors and vitamins

[Modules complete in this genome]
  Pyridoxal phosphate biosynthesis, erythrose-4P => pyridoxal-P (M00124)
